L-lysine biosynthesis via DAP pathway in Pontixanthobacter luteolus

Class: Amino-acid biosynthesis. Proteins placed by automatic annotation (unreviewed entries).

Sub-pathway: (S)-tetrahydrodipicolinate from L-aspartate
Step 1 of 4: aspartate kinase (EC 2.7.2.4). Genes: GRI43_12385 (A0A6I4V579)
  L-aspartate + ATP = 4-phospho-L-aspartate + ADP [RHEA:23776]
Step 2 of 4: aspartate-semialdehyde dehydrogenase (EC 1.2.1.11). Genes: asd (GRI43_03145, A0A6I4UWW9)
  L-aspartate 4-semialdehyde + phosphate + NADP(+) = 4-phospho-L-aspartate + NADPH + H(+) [RHEA:24284]
Step 3 of 4: 4-hydroxy-tetrahydrodipicolinate synthase (EC 4.3.3.7). Genes: dapA (GRI43_02805, A0A6I4V1S4)
  L-aspartate 4-semialdehyde + pyruvate = (2S,4S)-4-hydroxy-2,3,4,5-tetrahydrodipicolinate + H2O + H(+) [RHEA:34171]
Step 4 of 4: 4-hydroxy-tetrahydrodipicolinate reductase (EC 1.17.1.8). Genes: dapB (GRI43_09180, A0A6I4V411)
  (S)-2,3,4,5-tetrahydrodipicolinate + NADP(+) + H2O = (2S,4S)-4-hydroxy-2,3,4,5-tetrahydrodipicolinate + NADPH + H(+) [RHEA:35331]
  (S)-2,3,4,5-tetrahydrodipicolinate + NAD(+) + H2O = (2S,4S)-4-hydroxy-2,3,4,5-tetrahydrodipicolinate + NADH + H(+) [RHEA:35323]

Sub-pathway: LL-2,6-diaminopimelate from (S)-tetrahydrodipicolinate (succinylase route)
Step 1 of 3: 2,3,4,5-tetrahydropyridine-2,6-dicarboxylate N-succinyltransferase (EC 2.3.1.117). Genes: dapD (GRI43_00590, A0A6I4UVI9)
  (S)-2,3,4,5-tetrahydrodipicolinate + succinyl-CoA + H2O = (S)-2-succinylamino-6-oxoheptanedioate + CoA [RHEA:17325]
Step 3 of 3: succinyl-diaminopimelate desuccinylase (EC 3.5.1.18). Genes: dapE (GRI43_09190, A0A6I4V6K6)
  N-succinyl-(2S,6S)-2,6-diaminopimelate + H2O = (2S,6S)-2,6-diaminopimelate + succinate [RHEA:22608]

Sub-pathway: DL-2,6-diaminopimelate from LL-2,6-diaminopimelate
Step 1 of 1: diaminopimelate epimerase (EC 5.1.1.7). Genes: dapF (GRI43_05760, A0A6I4UZI2)
  (2S,6S)-2,6-diaminopimelate = meso-2,6-diaminopimelate [RHEA:15393]

Sub-pathway: L-lysine from DL-2,6-diaminopimelate
Step 1 of 1: diaminopimelate decarboxylase (EC 4.1.1.20). Genes: lysA (GRI43_07120, A0A6I4UYU9)
  meso-2,6-diaminopimelate + H(+) = L-lysine + CO2 [RHEA:15101]
